# Butanoate metabolism - Leptodesmis sichuanensis
KEGG pathway lsc00650
Organism: Leptodesmis sichuanensis (Prokaryotes > Bacteria > Cyanobacteriota > Leptodesmis)
The steps and any description are KEGG's general ones. This genome's genes are matched to them by orthology.
Class: Metabolism > Carbohydrate metabolism

Reactions
* Acetyl-CoA <=> Acetoacetyl-CoA. 2 Acetyl-CoA <=> CoA + Acetoacetyl-CoA (R00238, EC 2.3.1.9). Catalysed by acetyl-CoA C-acetyltransferase: KIK02_01395.
* Succinate semialdehyde => Succinate. Succinate semialdehyde + NAD+ + H2O <=> Succinate + NADH + H+ (R00713, EC 1.2.1.16). Catalysed by succinate-semialdehyde dehydrogenase / glutarate-semialdehyde dehydrogenase: KIK02_03640.
* Succinate semialdehyde => Succinate. Succinate semialdehyde + NADP+ + H2O <=> Succinate + NADPH + H+ (R00714, EC 1.2.1.16, 1.2.1.79). Catalysed by succinate-semialdehyde dehydrogenase / glutarate-semialdehyde dehydrogenase: KIK02_03640.
* Succinate <=> Fumarate. Quinone + Succinate <=> Hydroquinone + Fumarate (R02164, EC 1.3.5.1). Catalysed by succinate dehydrogenase flavoprotein subunit: KIK02_23045; succinate dehydrogenase iron-sulfur subunit: KIK02_14570; succinate dehydrogenase cytochrome b subunit: KIK02_24295.
* Pyruvate => (S)-2-Acetolactate. (S)-2-Acetolactate + CO2 <=> 2 Pyruvate (R00226, EC 2.2.1.6). Catalysed by acetolactate synthase I/II/III large subunit: KIK02_16185, ilvB (KIK02_22735); acetolactate synthase I/III small subunit: ilvN (KIK02_07270).
* Pyruvate => Acetyl-CoA. 2 Reduced ferredoxin + Acetyl-CoA + CO2 + 2 H+ <=> 2 Oxidized ferredoxin + Pyruvate + CoA (R01196, EC 1.2.7.1). Catalysed by pyruvate-ferredoxin/flavodoxin oxidoreductase: nifJ (KIK02_12020).
* Butanal => Butanoyl-CoA. Butanal + CoA + NAD+ <=> Butanoyl-CoA + NADH + H+ (R01172, EC 1.2.1.10). Catalysed by acetaldehyde dehydrogenase / alcohol dehydrogenase: adhE (KIK02_12055).
* (R)-3-Hydroxybutanoyl-CoA <=> Acetoacetyl-CoA. (R)-3-Hydroxybutanoyl-CoA + NADP+ <=> Acetoacetyl-CoA + NADPH + H+ (R01977, EC 1.1.1.36). Catalysed by acetoacetyl-CoA reductase: KIK02_01400.
* (R)-3-Hydroxybutanoyl-CoA <=> Poly-beta-hydroxybutyrate. n (R)-3-Hydroxybutanoyl-CoA <=> Poly-beta-hydroxybutyrate + n CoA (R04254, EC 2.3.1.304). Catalysed by poly[(R)-3-hydroxyalkanoate] polymerase subunit PhaC: KIK02_01410; poly[(R)-3-hydroxyalkanoate] polymerase subunit PhaE: phaE (KIK02_01405).

Compounds on the reference map, across all species
Pyruvate; Acetyl-CoA; L-Glutamate; 2-Oxoglutarate; Succinate; Succinyl-CoA; Fumarate; Methanol; Butanoyl-CoA; Acetoacetate; Acetone; Succinate semialdehyde; Butanoic acid; Acetoacetyl-CoA; 4-Aminobutanoate; (S)-3-Hydroxy-3-methylglutaryl-CoA; (R)-Malate; Diacetyl; (R)-Acetoin; Crotonoyl-CoA; 4-Hydroxybutanoic acid; (R)-3-Hydroxybutanoate; (S)-3-Hydroxybutanoyl-CoA; Maleic acid; Butanal; (S)-Acetoin; Propan-2-ol; Vinylacetyl-CoA; Glutaconyl-1-CoA; Butanoylphosphate; 2-Hydroxyglutarate; (R,R)-Butane-2,3-diol; (S,S)-Butane-2,3-diol; 2-Hydroxyglutaryl-CoA; (R)-3-Hydroxybutanoyl-CoA; (R)-3-((R)-3-Hydroxybutanoyloxy)butanoate; (S)-2-Acetolactate; 1-Butanol; Poly-beta-hydroxybutyrate; 3-Butynoate; 3-Butyn-1-al; 3-Butyn-1-ol; 4-Hydroxybutyryl-CoA; Methyl acetate; meso-2,3-Butanediol; Propane; Butane

Related pathways
* Glycolysis / Gluconeogenesis; Citrate cycle (TCA cycle); Alanine, aspartate and glutamate metabolism; Arginine and proline metabolism; Pyruvate metabolism; Vitamin B6 metabolism
